Peptidoglycan biosynthesis in Hirschia baltica ATCC 49814

Class: Cell wall biogenesis. Proteins placed by automatic annotation (unreviewed entries).

Member: D-alanine--D-alanine ligase (EC 6.3.2.4). Genes: ddl (Hbal_0403, C6XMG2)
  2 D-alanine + ATP = D-alanyl-D-alanine + ADP + phosphate + H(+) [RHEA:11224]
Member: UDP-N-acetylmuramate dehydrogenase (EC 1.3.1.98). Genes: murB (Hbal_0400, C6XMF9)
  UDP-N-acetyl-alpha-D-muramate + NADP(+) = UDP-N-acetyl-3-O-(1-carboxyvinyl)-alpha-D-glucosamine + NADPH + H(+) [RHEA:12248]
Member: glutamate racemase (EC 5.1.1.3). Genes: murI (Hbal_0135, C6XL08)
  L-glutamate = D-glutamate [RHEA:12813]
Member: UDP-N-acetylmuramoyl-L-alanine--D-glutamate ligase (EC 6.3.2.9). Genes: murD (Hbal_0391, C6XMF0)
  UDP-N-acetyl-alpha-D-muramoyl-L-alanine + D-glutamate + ATP = UDP-N-acetyl-alpha-D-muramoyl-L-alanyl-D-glutamate + ADP + phosphate + H(+) [RHEA:16429]
Member: UDP-N-acetylglucosamine 1-carboxyvinyltransferase (EC 2.5.1.7). Genes: murA (Hbal_1771, C6XK14)
  phosphoenolpyruvate + UDP-N-acetyl-alpha-D-glucosamine = UDP-N-acetyl-3-O-(1-carboxyvinyl)-alpha-D-glucosamine + phosphate [RHEA:18681]
Member: UDP-N-acetylmuramate--L-alanine ligase (EC 6.3.2.8). Genes: murC (Hbal_0394, C6XMF3)
  UDP-N-acetyl-alpha-D-muramate + L-alanine + ATP = UDP-N-acetyl-alpha-D-muramoyl-L-alanine + ADP + phosphate + H(+) [RHEA:23372]
Member: UDP-N-acetylmuramoyl-L-alanyl-D-glutamate--2,6-diaminopimelate ligase (EC 6.3.2.13). Genes: murE (Hbal_0388, C6XME7)
  UDP-N-acetyl-alpha-D-muramoyl-L-alanyl-D-glutamate + meso-2,6-diaminopimelate + ATP = UDP-N-acetyl-alpha-D-muramoyl-L-alanyl-gamma-D-glutamyl-meso-2,6-diaminopimelate + ADP + phosphate + H(+) [RHEA:23676]
Member: peptidoglycan glycosyltransferase (EC 2.4.99.28). Genes: Hbal_1245 (C6XIB1), Hbal_1893 (C6XKL2), Hbal_2310 (C6XMS6), mrdB (Hbal_0485, C6XN17)
  [GlcNAc-(1->4)-Mur2Ac(oyl-L-Ala-gamma-D-Glu-L-Lys-D-Ala-D-Ala)](n)-di-trans,octa-cis-undecaprenyl diphosphate + beta-D-GlcNAc-(1->4)-Mur2Ac(oyl-L-Ala-gamma-D-Glu-L-Lys-D-Ala-D-Ala)-di-trans,octa-cis-undecaprenyl diphosphate = [GlcNAc-(1->4)-Mur2Ac(oyl-L-Ala-gamma-D-Glu-L-Lys-D-Ala-D-Ala)](n+1)-di-trans,octa-cis-undecaprenyl diphosphate + di-trans,octa-cis-undecaprenyl diphosphate + H(+) [RHEA:23708]
Member: UDP-N-acetylmuramoyl-tripeptide--D-alanyl-D-alanine ligase (EC 6.3.2.10). Genes: murF (Hbal_0389, C6XME8)
  D-alanyl-D-alanine + UDP-N-acetyl-alpha-D-muramoyl-L-alanyl-gamma-D-glutamyl-meso-2,6-diaminopimelate + ATP = UDP-N-acetyl-alpha-D-muramoyl-L-alanyl-gamma-D-glutamyl-meso-2,6-diaminopimeloyl-D-alanyl-D-alanine + ADP + phosphate + H(+) [RHEA:28374]
Member: phospho-N-acetylmuramoyl-pentapeptide-transferase (EC 2.7.8.13). Genes: mraY (Hbal_0390, C6XME9)
  UDP-N-acetyl-alpha-D-muramoyl-L-alanyl-gamma-D-glutamyl-meso-2,6-diaminopimeloyl-D-alanyl-D-alanine + di-trans,octa-cis-undecaprenyl phosphate = di-trans,octa-cis-undecaprenyl diphospho-N-acetyl-alpha-D-muramoyl-L-alanyl-D-glutamyl-meso-2,6-diaminopimeloyl-D-alanyl-D-alanine + UMP [RHEA:28386]
Member: undecaprenyldiphospho-muramoylpentapeptide beta-N-acetylglucosaminyltransferase (EC 2.4.1.227). Genes: murG (Hbal_0393, C6XMF2)
  di-trans,octa-cis-undecaprenyl diphospho-N-acetyl-alpha-D-muramoyl-L-alanyl-D-glutamyl-meso-2,6-diaminopimeloyl-D-alanyl-D-alanine + UDP-N-acetyl-alpha-D-glucosamine = di-trans,octa-cis-undecaprenyl diphospho-[N-acetyl-alpha-D-glucosaminyl-(1->4)]-N-acetyl-alpha-D-muramoyl-L-alanyl-D-glutamyl-meso-2,6-diaminopimeloyl-D-alanyl-D-alanine + UDP + H(+) [RHEA:31227]
Other members. Genes: murJ (Hbal_3096, C6XIF7), Hbal_1632 (C6XJM5), Hbal_0013 (C6XKB7)
